Cysteine Metabolism in Geobacillus thermodenitrificans NG80 2
Subsystem of EMBL GEMs Geobacillus thermodenitrificans NG80 2, a genome-scale metabolic model of Geobacillus thermodenitrificans NG80 2. It holds 12 reactions and 14 genes.
The model file names no subsystems; reactions are grouped by the subsystem or pathway that their identifiers have in BiGG, VMH, KEGG or MetaCyc, so a group may be only a fragment of its pathway.

- Cys-Gly + H2O → L-Cysteine + Glycine in the cytosol. Alanyl aminopeptidase (cys-gly) (EC 3.4.13.18), encoded by GD3902_RS15255 or WP_008880896.1 or WP_011888112.1.
- O-Acetyl-L-serine + Reduced thioredoxin + Thiosulfate ⇌ Acetate + L-Cysteine + H+ + Sulfite + Oxidized thioredoxin in the cytosol. Cysteine synthase  Thiosulfate (EC 2.5.1.47, 2.5.1.49, 4.2.99.8), encoded by cysK.
- L-Cysteine → L-Alanine + Sulfur in the cytosol. Cysteine desulfurase, encoded by WP_008880896.1.
- 2-Oxoglutarate + L-Cysteine ⇌ L-Glutamate + Mercaptopyruvate in the cytosol. Cysteine transaminase (EC 2.6.1.3), encoded by WP_011887462.1.
- ATP + GTP + H2O + Sulfate → Adenosine 5'-phosphosulfate + GDP + Phosphate + Diphosphate in the cytosol. Sulfate adenyltransferase (EC 2.7.7.4), encoded by tuf.
- Adenosine 5'-phosphosulfate + ATP → ADP + H+ + 3'-Phosphoadenylyl sulfate in the cytosol. Adenylyl-sulfate kinase (EC 2.7.1.25), encoded by WP_011886754.1 or GD3902_RS10095.
- 3'-Phosphoadenylyl sulfate + Reduced thioredoxin → 2 H+ + Adenosine 3',5'-bisphosphate + Sulfite + Oxidized thioredoxin in the cytosol. Phosphoadenylyl-sulfate reductase (thioredoxin) (EC 1.8.4.8), encoded by GD3902_RS06925.
- H2O + Adenosine 3',5'-bisphosphate → AMP + Phosphate in the cytosol. 3',5'-bisphosphate nucleotidase (EC 3.1.3.7), no gene assigned.
- Acetyl-CoA + L-Serine ⇌ O-Acetyl-L-serine + CoA in the cytosol. Serine O-acetyltransferase (EC 2.3.1.30), encoded by GD3902_RS05490 or WP_081432659.1.
- O-Acetyl-L-serine + Hydrogen sulfide → Acetate + L-Cysteine + H+ in the cytosol. Cysteine synthase (EC 2.5.1.65), encoded by cysK or GD3902_RS07595.
- O-Acetyl-L-serine + Hydrogen sulfide → Acetate + L-Cysteine in the cytosol. Cysteine synthase (EC 2.5.1.47, 2.5.1.65), encoded by cysK.
- O-Acetyl-L-serine + Thiosulfate → Acetate + S-Sulfo-L-cysteine in the cytosol. O-acetyl-L-serine sulfhydrylase (EC 2.5.1.47), encoded by GD3902_RS04955 or cysK or WP_078172618.1.

Genes: WP_011886754.1, GD3902_RS10095, cysK, GD3902_RS15255, WP_008880896.1, WP_011888112.1, GD3902_RS07595, WP_011887462.1, GD3902_RS06925, tuf, GD3902_RS05490, WP_081432659.1, GD3902_RS04955, WP_078172618.1